Cysteine Metabolism in Methyloceanibacter caenitepidi Gela4
Subsystem of EMBL GEMs Methyloceanibacter caenitepidi Gela4, a genome-scale metabolic model of Methyloceanibacter caenitepidi Gela4. It holds 12 reactions and 17 genes.
The model file names no subsystems; reactions are grouped by the subsystem or pathway that their identifiers have in BiGG, VMH, KEGG or MetaCyc, so a group may be only a fragment of its pathway.

1. Alanyl aminopeptidase (cys-gly) (AMPTASECG), EC 3.4.13.18
   Cys-Gly + H2O => L-Cysteine + Glycine  (cytosol)
   Genes: WP_045367980.1 or WP_045369354.1 or WP_082025616.1

2. Cysteine synthase  Thiosulfate (AHSERL4), EC 2.5.1.47, 2.5.1.49, 4.2.99.8
   O-Acetyl-L-serine + Reduced thioredoxin + Thiosulfate <=> Acetate + L-Cysteine + H+ + Sulfite + Oxidized thioredoxin  (cytosol)
   Genes: WP_045370035.1

3. Cysteine Desulfhydrase (CYSDS), EC 4.4.1.8
   L-Cysteine + H2O => Hydrogen sulfide + Ammonium + Pyruvate  (cytosol)
   Genes: WP_045367073.1

4. Cysteine synthase (CYSS), EC 2.5.1.65
   O-Acetyl-L-serine + Hydrogen sulfide => Acetate + L-Cysteine + H+  (cytosol)
   Genes: WP_045366997.1 or WP_045367076.1 or WP_045370035.1

5. Cysteine synthase (CYSS_2), EC 2.5.1.47, 2.5.1.65
   O-Acetyl-L-serine + Hydrogen sulfide => Acetate + L-Cysteine  (cytosol)
   Genes: WP_045370035.1

6. Sulfate adenyltransferase (SADT2), EC 2.7.7.4
   ATP + GTP + H2O + Sulfate => Adenosine 5'-phosphosulfate + GDP + Phosphate + Diphosphate  (cytosol)
   Genes: WP_045367563.1 or (WP_045364936.1 and WP_045367850.1)

7. Adenylyl-sulfate kinase (ADSK), EC 2.7.1.25
   Adenosine 5'-phosphosulfate + ATP => ADP + H+ + 3'-Phosphoadenylyl sulfate  (cytosol)

8. Phosphoadenylyl-sulfate reductase (thioredoxin) (PAPSR), EC 1.8.4.8
   3'-Phosphoadenylyl sulfate + Reduced thioredoxin => 2 H+ + Adenosine 3',5'-bisphosphate + Sulfite + Oxidized thioredoxin  (cytosol)
   Genes: WP_045364278.1

9. 3',5'-bisphosphate nucleotidase (BPNT), EC 3.1.3.7
   H2O + Adenosine 3',5'-bisphosphate => AMP + Phosphate  (cytosol)
   Genes: WP_045366754.1 or WP_052464563.1 or WP_082025472.1

10. Phosphoadenylyl-sulfate reductase (glutaredoxin) (PAPSR2), EC 1.8.4.8
   Glutaredoxin (reduced) + 3'-Phosphoadenylyl sulfate => Glutaredoxin (oxidized) + 2 H+ + Adenosine 3',5'-bisphosphate + Sulfite  (cytosol)
   Genes: WP_045366541.1

11. Serine O-acetyltransferase (SERAT), EC 2.3.1.30
   Acetyl-CoA + L-Serine <=> O-Acetyl-L-serine + CoA  (cytosol)
   Genes: WP_045367708.1 or WP_082025781.1

12. O-acetyl-L-serine sulfhydrylase (SLCYSS), EC 2.5.1.47
   O-Acetyl-L-serine + Thiosulfate => Acetate + S-Sulfo-L-cysteine  (cytosol)
   Genes: WP_045370035.1

Genes: WP_045370035.1, WP_045367980.1, WP_045369354.1, WP_082025616.1, WP_045366754.1, WP_052464563.1, WP_082025472.1, WP_045367073.1, WP_045366997.1, WP_045367076.1, WP_045364278.1, WP_045366541.1, WP_045367563.1, WP_045364936.1, WP_045367850.1, WP_045367708.1, WP_082025781.1